phaeogem Halopteris paniculata: serotonin degradation
Organism: Halopteris paniculata
7 reactions and 37 genes.

reaction | equation | compartment | EC | gene rule | PMID
serotonin sulfotransferase | serotonin + 3'-phosphoadenylyl-sulfate -> adenosine 3',5'-bisphosphate + serotonin O-sulfate + H+ | cytosol | - | (H_paniculata_contig2724_7449_1) or (H_paniculata_contig10149_123_1) or (H_paniculata_contig14193_2545_1) | -
5-Hydroxytryptamine:oxygen | serotonin + dioxygen + H2O -> 5-hydroxyindole acetaldehyde + ammonium + hydrogen peroxide | cytosol | - | H_paniculata_contig366_9681_1 | -
RXN-10779 | L-cysteine + 5-hydroxyindole acetaldehyde <-> 5-hydroxyindole thiazolidine carboxylate + H2O + H+ | cytosol | - | - | -
5-Hydroxyindoleacetaldehyde:NAD+ oxidoreductase | 5-hydroxyindole acetaldehyde + NAD+ + H2O -> 5-hydroxyindole acetate + NADH + 2 H+ | cytosol | - | (H_paniculata_contig22180_5885_1) or (H_paniculata_contig621_13949_1) or (H_paniculata_contig4403_11155_1) or (H_paniculata_contig89_16782_1) or (H_paniculata_contig2372_6411_1 and H_paniculata_contig2372_6412_1) or (H_paniculata_contig63777_14177_1) or (H_paniculata_contig34338_9167_1) or (H_paniculata_contig5894_13515_1) or (H_paniculata_contig10902_588_1) or (H_paniculata_contig2372_6412_1) | -
5-hydroxytryptophol dehydrogenase | 5-hydroxyindole acetaldehyde + NADH + H+ -> 5-hydroxytryptophol + NAD+ | cytosol | - | (H_paniculata_contig42378_10835_1) or (H_paniculata_contig34531_9216_1) or (H_paniculata_contig18579_4587_1) or (H_paniculata_contig4610_11524_1) or (H_paniculata_contig2911_7940_1) or (H_paniculata_contig19107_4793_1) | -
5-hydroxytryptophol sulfotransferase | 5-hydroxytryptophol + 3'-phosphoadenylyl-sulfate -> adenosine 3',5'-bisphosphate + H+ + 5-hydroxytryptophol sulfate | cytosol | - | (H_paniculata_contig2724_7449_1) or (H_paniculata_contig10149_123_1) or (H_paniculata_contig14193_2545_1) | -
5-hydroxytryptophol UDP-glucuronosyltransferase | UDP-α-D-glucuronate + 5-hydroxytryptophol -> 5-hydroxytryptophol glucuronide + UDP + H+ | cytosol | - | (H_paniculata_contig8903_16788_1 and H_paniculata_contig13387_2114_1) or (H_paniculata_contig6690_14582_1) or (H_paniculata_contig12598_1626_1) or (H_paniculata_contig978_17430_1) or (H_paniculata_contig4995_12209_1) or (H_paniculata_contig5507_12978_1) or (H_paniculata_contig307_8320_1) or (H_paniculata_contig3898_10158_1) or (H_paniculata_contig8940_16810_1) or (H_paniculata_contig8170_16197_1) or (H_paniculata_contig1021_157_1) or (H_paniculata_contig307_8319_1) or (H_paniculata_contig13361_2105_1) or (H_paniculata_contig14602_2761_1 and H_paniculata_contig5507_12978_1) or (H_paniculata_contig21213_5562_1 and H_paniculata_contig17858_4275_1) | -